Organism: Desulfuromonas soudanensis WTL, genome GCF_001278055.1 (Thermodesulfobacteriota); 18 of 27 orthologous groups of one pathway present.

- FimT, Type IV pilus assembly protein FimT or FimU (COG4970): DSOUD_RS02810 (WP_053549573.1, 176 aa), DSOUD_RS18700 (WP_053550986.1, 186 aa)
- GspC, Type II secretion system/type IV pili GspC/PulC/PilP protein, contains PDZ domain (COG3031): DSOUD_RS02835 (WP_053549578.1, 298 aa)
- GspD, Type II/type III secretion systems/type IV pilus secretin GspD/PulD/PilQ/YscC/InvG/EscC/HrcC,GspD/ SctC family (COG1450): DSOUD_RS02345 (WP_053549490.1, 528 aa), DSOUD_RS02830 (WP_157671708.1, 732 aa), DSOUD_RS11770 (WP_053551198.1, 849 aa)
- GspE, Type II secretion system/type IV pilus assembly ATPase GspE/PulE/PilB (COG2804): DSOUD_RS02375 (WP_053549496.1, 489 aa), DSOUD_RS02825 (WP_053549576.1, 563 aa), DSOUD_RS10575 (WP_053550978.1, 566 aa), DSOUD_RS11795 (WP_053551203.1, 576 aa), DSOUD_RS13140 (WP_053551440.1, 386 aa), DSOUD_RS19020 (WP_082351335.1, 488 aa)
- GspF, Type II secretion system/type IV pilus membrane platform protein GspF/PulF/PilC (COG1459): DSOUD_RS02370 (WP_053549495.1, 402 aa), DSOUD_RS02820 (WP_053549575.1, 404 aa), DSOUD_RS10565 (WP_053550976.1, 405 aa), DSOUD_RS11800 (WP_053551204.1, 402 aa)
- GspL, Type II secretion system/type IV pilus alignment protein GspL/PulL/PilM (COG4972): DSOUD_RS02790 (WP_053549569.1, 466 aa), DSOUD_RS10515 (WP_053550968.1, 352 aa), DSOUD_RS11790 (WP_053551202.1, 304 aa)
- GspM, Type II secretion system/type IV pilus alignment protein GspM/PulM/PilN (COG3166): DSOUD_RS10510 (WP_053550967.1, 191 aa), DSOUD_RS11785 (WP_053551201.1, 185 aa)
- GspO, Type II secretion system/type IV prepilin peptidase GspO/PulO/PilD (COG1989): DSOUD_RS10525 (WP_053550970.1, 258 aa)
- GspO, Type II secretion system/type IV prepilin peptidase GspO/PulO/PilD (COG2165): DSOUD_RS02365 (WP_053549494.1, 291 aa), DSOUD_RS02805 (WP_053549572.1, 134 aa), DSOUD_RS02815 (WP_053549574.1, 149 aa), DSOUD_RS03240 (WP_053549654.1, 183 aa), DSOUD_RS03310 (WP_053549666.1, 183 aa), DSOUD_RS03390 (WP_053549682.1, 182 aa), DSOUD_RS11760 (WP_053551196.1, 136 aa), DSOUD_RS18990 (WP_269745868.1, 192 aa)
- ComE, Type II secretion system/DNA uptake membrane channel ComE/HofQ (COG4796): DSOUD_RS10495 (WP_053550964.1, 910 aa)
- PulJ, Type II secretion system protein PulJ/XcpW (COG4795): DSOUD_RS02800 (WP_053549571.1, 203 aa)
- PilO, Type II secretion system/type IV pilus alignment protein PilO (COG3167): DSOUD_RS10505 (WP_053550966.1, 204 aa), DSOUD_RS11780 (WP_053551200.1, 190 aa)
- PilE, Type IV pilus minor pilin/pseudopilin PilE (COG4968): DSOUD_RS19085 (WP_082351213.1, 204 aa)
- PilF, Type IV pilus assembly pilotin PilF, contains TPR repeats (COG3063): DSOUD_RS05900 (WP_053550134.1, 250 aa), DSOUD_RS06720 (WP_053550288.1, 188 aa), DSOUD_RS10320 (WP_053550932.1, 878 aa), DSOUD_RS17800 (WP_082351140.1, 607 aa)
- PilT, Type IV pilus retraction ATPase PilT/PilU (COG2805): DSOUD_RS01625 (WP_053549355.1, 356 aa), DSOUD_RS01680 (WP_053549365.1, 355 aa), DSOUD_RS04570 (WP_053549898.1, 384 aa), DSOUD_RS10570 (WP_053550977.1, 381 aa)
- PilV, Type IV pilus minor pilin/pseudopilin PilV (COG4967): DSOUD_RS10605 (WP_053550984.1, 138 aa)
- PilW, Type IV pilus minor pilin/pseudopilin PilW (COG4966): DSOUD_RS10610 (WP_198300306.1, 274 aa)
- PilY1, Type IV pilus tip-associated adhesin PilY1 (COG3419): DSOUD_RS10595 (WP_053550982.1, 1407 aa)
Not found in this genome: EpsS (COG6003), GspN (COG6001), GspS (COG6002), FimV (COG3170), PilA (COG4969), PilJ (COG6004), PilX (COG4726), PilX2 (COG6006), PilY2 (COG6005)

Pathway or system: Type II secretion/Type IV pili.
